Organism: Medicago truncatula
Source: MapMan bin assignment (PLAZA 5.0)

Genes assigned to this bin (3):
- Medtr8g077990
- Medtr1g076600
- Medtr7g029435

MapMan bin: RNA biosynthesis > RNA polymerase I-dependent transcription > transcription termination factor (TTF1)
Identifier: 15.2.6
Parent bin: RNA biosynthesis > RNA polymerase I-dependent transcription
